Membrane bioenergetics in Mycobacterium aurum
Subsystem of EMBL GEMs Mycobacterium aurum, a genome-scale metabolic model of Mycobacterium aurum. It holds 3 reactions and 2 genes.
The model file names no subsystems; reactions are grouped by the subsystem or pathway that their identifiers have in BiGG, VMH, KEGG or MetaCyc, so a group may be only a fragment of its pathway.

1. FMN reductase  NADPH dependent
   FMN + H+ + NADPH -> NADP+ + Flavin mononucleotide reduced  (cytosol)

2. NADH dehydrogenase  Menaquinone 7  no proton
   H+ + NADH + Menaquinone 7 -> NAD+ + Menaquinol 7  (cytosol)
   Genes: WP_087024675.1 or WP_087026753.1

3. Nitrate reductase
   2 H+ [cytosol] + Nitrate [cytosol] + Menaquinol 7 [cytosol] -> H2O [cytosol] + Nitrite [cytosol] + 2 H+ [extracellular space] + Menaquinone 7 [cytosol]

Genes: WP_087024675.1, WP_087026753.1